A KEGG organism pathway
Organism: Cellulomonas fimi (Prokaryotes > Bacteria > Actinomycetota > Cellulomonas)
Genes are placed on KEGG's reference pathway by orthology. The organism may not use every step.

Interactions and regulation (reference wiring, genes placed by orthology)
* Key: -> activation, -| inhibition, => induced expression, =| repressed expression, --- binding, -+- dissociation, ..> indirect effect, -/- lost interaction, ... state change.
* Vancomycin is linked to Celf_1889 [vanSAc] (relation type not given)
* Celf_1889 [vanSAc] -> Celf_1890 [vanRAc] (phosphorylation)
* Celf_1890 [vanRAc] => Celf_0507 [vanX]; Celf_1891 [vanY]

Genes
* Celf_1889: integral membrane sensor signal transduction histidine kinase [K18351; EC 2.7.13.3]
* Celf_1890: two component transcriptional regulator, winged helix family [K18352]
* Celf_0507: peptidase M15D vanX D-ala-D-ala dipeptidase [K08641; EC 3.4.13.22]
* Celf_0505: D-alanine/D-alanine ligase [K01921; EC 6.3.2.4]
* Celf_2451: D-alanine/D-alanine ligase [K01921; EC 6.3.2.4]
* Celf_3801: D-alanine--D-alanine ligase [K01921; EC 6.3.2.4]
* Celf_0506: alanine racemase [K01775; EC 5.1.1.1]
* Celf_1053: alanine racemase [K01775; EC 5.1.1.1]
* Celf_1612: UDP-N-acetylmuramoylalanyl-D-glutamyl-2,6-diaminopimelate/D-alanyl-D-alanyl ligase [K01929; EC 6.3.2.10]
* Celf_1613: phospho-N-acetylmuramoyl-pentapeptide-transferase [K01000; EC 2.7.8.13]
* Celf_1616: UDP-N-acetylglucosamine--N-acetylmuramyl-(pentapeptide) pyrophosphoryl-undecaprenol N-acetylglucosamine transferase [K02563; EC 2.4.1.227]
* Celf_1891: peptidase M15B and M15C DD-carboxypeptidase VanY/endolysin [K07260; EC 3.4.17.14]

The pathway described above: Vancomycin resistance - Cellulomonas fimi
KEGG pathway cfi01502
Class: Human Diseases > Drug resistance: antimicrobial

Vancomycin (VCM) is a glycopeptide antibiotic agent that inhibits the synthesis of peptidolgycan in the production of bacterial cell walls. It is active in most Gram-positive bacteria and acts by binding to the D-Ala-D-Ala C-terminus of pentapeptide, thus blocking the addition of subunits to the peptidoglycan backbone. The resistance to VCM was first described among enterococci in the late 1980s in Europe. Subsequently, vancomycin-resistant enteococci (VRE) have been observed in many countries. The genes encoding resistance are carried on plasmids that can tranfer themselves from cell to cell and on tranponsons that can jump from plamids to the chromosome. Up to now, at least six resistance operon types are characterized, namely VanA, VanB, VanC, VanD, VanE and VanG. The VanA and VanB operons are detected on plasmids or in the chromosome, whereas the rest are found in the chromosome. In addition, Streptomyces, which is non-pathogenic, non-glycopeptide-producing actinomycete, also shows high-level resistance to VCM. In Streptomyces, novel genes (vanK and vanJ) are characterized with no counterparts found in the resistance clusters of pathogenic bacteria. The expression of vancomycin resistance pathway is induced by the VanS-VanR two component system, and D-Ala-D-Lac or D-Ala-D-Ser dipsipeptides are formed in place of D-Ala-D-Ala dipeptide. Thus, VCM cannot bind to pentadepsipeptide[D-Lac] or pentadepsipeptide[D-Ser]. The D-Ala-D-Lac variation shows high levels of resistance to VCM, especially in VanA type, wheras the D-Ala-D-Ser variation shows low levels of resistance. The modified pepidoglycan can interact with cross-linking enzymes (PBPs), thus cell wall is successfully formed.
